Phosphatidylethanolamine biosynthesis in Marinobacterium lacunae

Class: Phospholipid metabolism. Proteins placed by automatic annotation (unreviewed entries).

Sub-pathway: phosphatidylethanolamine from CDP-diacylglycerol
Step 2 of 2: phosphatidylserine decarboxylase (EC 4.1.1.65). Genes: psd (ADIMK_1293, A0A081G235)
  a 1,2-diacyl-sn-glycero-3-phospho-L-serine + H(+) = a 1,2-diacyl-sn-glycero-3-phosphoethanolamine + CO2 [RHEA:20828]
